Pathway: Other glycan degradation - Chryseobacterium balustinum
KEGG pathway cbp00511
Organism: Chryseobacterium balustinum (Prokaryotes > Bacteria > Bacteroidota > Chryseobacterium)
The steps and any description are KEGG's general ones. This genome's genes are matched to them by orthology.
Only part of this genome's gene assignments is listed here.
Class: Metabolism > Glycan biosynthesis and metabolism

Genes
* EB354_12715: glycoside hydrolase family 2 protein [K01192; EC 3.2.1.25]
* EB354_08435: glycosyl hydrolase [K01201; EC 3.2.1.45]
* EB354_08450: glucosylceramidase [K01201; EC 3.2.1.45]
* EB354_04585: alpha-L-fucosidase [K01206; EC 3.2.1.51]
* EB354_12735: glycosylasparaginase [K01444; EC 3.5.1.26]
* EB354_12765: beta-N-acetylhexosaminidase [K12373; EC 3.2.1.52]
